A KEGG organism pathway
Organism: Gordonia terrae (Prokaryotes > Bacteria > Actinomycetota > Gordonia)
Derived from the reference map by orthology, which does not show that the pathway is active here.

[Genes]
- BCM27_06420: glycosyltransferase WbuB [K03208]
- BCM27_06415: acetyltransferase [K03818; EC 2.3.1.-]
- BCM27_06425: acetyltransferase [K03818; EC 2.3.1.-]
- BCM27_09985: undecaprenyl-phosphate alpha-N-acetylglucosaminyl 1-phosphate transferase [K02851; EC 2.7.8.33, 2.7.8.35]

This pathway is Exopolysaccharide biosynthesis - Gordonia terrae.
KEGG pathway gta00543
Class: Metabolism > Glycan biosynthesis and metabolism
